Organism: Homo sapiens
Evidence: text mining, prediction, high-throughput screens or automatic expansion of pathway diagrams; not curated as such by hand

Text-mined or predicted regulation:
Transcription factors without a cited paper, each regulates transcription of [this gene product]: CEBPA, CTCF, FOXA1, GATA2, PRDM14, RUNX1, STAT1, TFAP2C [PAZAR, DoRothEA confidence D]; E2F1 [PAZAR, ReMap, DoRothEA confidence B]; STAT3 [ENCODE-proximal]

Intercellular roles and location: intracellular

Target: TUSC1
Identifier: Q2TAM9
Protein name: Tumor suppressor candidate gene 1 protein